Valine, leucine and isoleucine biosynthesis in Accumulibacter phosphatis (strain UW-1)
Subsystem of Path2Models BMID000000140997, a genome-scale metabolic model of Accumulibacter phosphatis (strain UW-1). It holds 24 reactions and 31 genes.
The model assigns no subsystems; reactions are grouped by the KEGG pathway of their KEGG reaction, so a group may be only a fragment of its pathway. Arrows are two-way because the pipeline did not curate directions.

1. R03898 (MNXR15483_i), EC 4.2.1.35
   H2O + citraconate(2-) <=> D-erythro-3-methylmalate(2-)  (intracellular)
   Genes: CAP2UW1_1239 or CAP2UW1_1240

2. (2R,3S)-3-methylmalate:NAD+ oxidoreductase (MNXR14719_i), EC 1.1.1.85, 1.1.1.n5
   NADH(2-) + CO(2) + 2-oxobutanoate <=> D-erythro-3-methylmalate(2-) + NAD(+)  (intracellular)
   Genes: CAP2UW1_0184 or CAP2UW1_1223

3. 3-Isopropylmalate:NAD+ oxidoreductase (MNXR3132_i), EC 1.1.1.85
   H(+) + NADH(2-) + (2S)-2-isopropyl-3-oxosuccinate(2-) <=> NAD(+) + (2R,3S)-3-isopropylmalate(2-)  (intracellular)
   Genes: CAP2UW1_0184 or CAP2UW1_1223 or MetaCyc_GHXL_185_MONOMER or MetaCyc_GHXL_1232_MONOMER

4. 3-Isopropylmalate hydro-lyase (MNXR3133_i), EC 4.2.1.33
   (2R,3S)-3-isopropylmalate(2-) <=> 2-isopropylmaleate(2-) + H2O  (intracellular)
   Genes: CAP2UW1_1239 or CAP2UW1_1240 or MetaCyc_GHXL_1248_MONOMER or MetaCyc_GHXL_1249_MONOMER

5. 2-Isopropylmalate hydro-lyase (MNXR3134_i), EC 4.2.1.33
   (2S)-2-isopropylmalate(2-) <=> 2-isopropylmaleate(2-) + H2O  (intracellular)
   Genes: CAP2UW1_1239 or CAP2UW1_1240 or MetaCyc_GHXL_1248_MONOMER or MetaCyc_GHXL_1249_MONOMER

6. L-leucine:NAD+ oxidoreductase (deaminating) (MNXR5732_i), EC 1.4.1.9
   H(+) + NADH(2-) + NH4(+) + 4-methyl-2-oxopentanoate <=> L-leucine zwitterion + H2O + NAD(+)  (intracellular)
   Genes: CAP2UW1_2938

7. L-Leucine:2-oxoglutarate aminotransferase (MNXR31792_i), EC 2.6.1.42, 2.6.1.6, 2.6.1.67
   4-methyl-2-oxopentanoate + L-glutamate <=> L-leucine zwitterion + 2-oxoglutarate  (intracellular)
   Genes: CAP2UW1_2938 or MetaCyc_GHXL_2965_MONOMER

8. L-Valine:2-oxoglutarate aminotransferase (MNXR32586_i), EC 2.6.1.42, 2.6.1.6
   3-methyl-2-oxobutanoate + L-glutamate <=> L-valine zwitterion + 2-oxoglutarate  (intracellular)
   Genes: CAP2UW1_2938 or CAP2UW1_0891 or MetaCyc_GHXL_2965_MONOMER

9. L-Isoleucine:2-oxoglutarate aminotransferase (MNXR31743_i), EC 2.6.1.42, 2.6.1.67
   2-oxoglutarate + L-isoleucine zwitterion <=> (S)-3-methyl-2-oxovalerate + L-glutamate  (intracellular)
   Genes: CAP2UW1_2938 or MetaCyc_GHXL_2965_MONOMER

10. (R)-2,3-Dihydroxy-3-methylpentanoate hydro-lyase (MNXR1536_i), EC 4.2.1.9
   H2O + (S)-3-methyl-2-oxovalerate <=> (2R,3R)-2,3-dihydroxy-3-methylpentanoate  (intracellular)
   Genes: CAP2UW1_3614 or MetaCyc_GHXL_3647_MONOMER

11. (R)-2,3-Dihydroxy-3-methylpentanoate:NADP+ oxidoreductase (isomerizing) (MNXR15892_i), EC 1.1.1.86
   H(+) + (R)-3-hydroxy-3-methyl-2-oxopentanoate + NADPH <=> (2R,3R)-2,3-dihydroxy-3-methylpentanoate + NADP(+)  (intracellular)
   Genes: CAP2UW1_4118

12. (R)-2,3-Dihydroxy-3-methylbutanoate:NADP+ oxidoreductase (isomerizing) (MNXR15675_i), EC 1.1.1.86
   H(+) + 3-hydroxy-3-methyl-2-oxobutanoate + NADPH <=> NADP(+) + 2,3-dihydroxy-3-methylbutanoate  (intracellular)
   Genes: CAP2UW1_4118

13. 2,3-Dihydroxy-3-methylbutanoate hydro-lyase (MNXR1535_i), EC 4.2.1.9
   2,3-dihydroxy-3-methylbutanoate <=> H2O + 3-methyl-2-oxobutanoate  (intracellular)
   Genes: CAP2UW1_3614 or MetaCyc_GHXL_3647_MONOMER

14. acetyl-CoA:3-methyl-2-oxobutanoate C-acetyltransferase (thioester-hydrolysing, carboxymethyl-forming) (MNXR3135_i), EC 2.3.3.13, 4.1.3.12
   H2O + acetyl-CoA(4-) + 3-methyl-2-oxobutanoate <=> H(+) + CoA + (2S)-2-isopropylmalate(2-)  (intracellular)
   Genes: CAP2UW1_1241 or CAP2UW1_2224 or CAP2UW1_4116 or MetaCyc_GHXL_4161_MONOMER or MetaCyc_GHXL_1250_MONOMER or MetaCyc_GHXL_2235_MONOMER

15. L-Valine:pyruvate aminotransferase (MNXR5342_i), EC 2.6.1.66
   3-methyl-2-oxobutanoate + L-alanine zwitterion <=> L-valine zwitterion + pyruvate  (intracellular)
   Genes: CAP2UW1_0891 or CAP2UW1_2938

16. pyruvate:2-oxobutanoate acetaldehydetransferase (decarboxylating) (MNXR385_i), EC 2.2.1.6, 4.1.3.18
   H(+) + 2-oxobutanoate + pyruvate <=> (S)-2-hydroxy-2-ethyl-3-oxobutanoate + CO(2)  (intracellular)
   Genes: CAP2UW1_0275 or CAP2UW1_0276 or CAP2UW1_4119 or CAP2UW1_4120 or MetaCyc_GHXL_278_MONOMER or MetaCyc_GHXL_279_MONOMER or MetaCyc_GHXL_4164_MONOMER or MetaCyc_GHXL_4165_MONOMER

17. (S)-2-Aceto-2-hydroxybutanoate:NADP+ oxidoreductase (isomerizing) (MNXR15893_i), EC 1.1.1.86, 5.4.99.3
   (S)-2-hydroxy-2-ethyl-3-oxobutanoate <=> (R)-3-hydroxy-3-methyl-2-oxopentanoate  (intracellular)
   Genes: CAP2UW1_4118

18. pyruvate:pyruvate acetaldehydetransferase (decarboxylating) (MNXR392_i), EC 2.2.1.6, 4.1.3.18
   H(+) + 2 pyruvate <=> CO(2) + 2-acetyllactate  (intracellular)
   Genes: CAP2UW1_0275 or CAP2UW1_0276 or CAP2UW1_4119 or CAP2UW1_4120 or MetaCyc_GHXL_278_MONOMER or MetaCyc_GHXL_279_MONOMER or MetaCyc_GHXL_4164_MONOMER or MetaCyc_GHXL_4165_MONOMER

19. 2-Acetolactate methylmutase (MNXR6714_i), EC 1.1.1.86, 5.4.99.3
   3-hydroxy-3-methyl-2-oxobutanoate <=> 2-acetyllactate  (intracellular)
   Genes: CAP2UW1_4118

20. R01652 (MNXR3962_i), EC 1.1.1.85
   H(+) + (2S)-2-isopropyl-3-oxosuccinate(2-) <=> CO(2) + 4-methyl-2-oxopentanoate  (intracellular)
   Genes: CAP2UW1_0184 or CAP2UW1_1223

21. L-Valine:NAD+ oxidoreductase(deaminating) (MNXR14818_i), EC 1.4.1.23, 1.4.1.9
   H(+) + NADH(2-) + NH4(+) + 3-methyl-2-oxobutanoate <=> L-valine zwitterion + H2O + NAD(+)  (intracellular)
   Genes: CAP2UW1_0891 or CAP2UW1_2938

22. L-Isoleucine:NAD+ oxidoreductase(deaminating) (MNXR14982_i), EC 1.4.1.9
   H2O + L-isoleucine zwitterion + NAD(+) <=> H(+) + NADH(2-) + NH4(+) + (S)-3-methyl-2-oxovalerate  (intracellular)
   Genes: CAP2UW1_2938

23. L-threonine ammonia-lyase (2-oxobutanoate-forming) (MNXR5058_i), EC 4.3.1.19
   NH4(+) + 2-oxobutanoate <=> L-threonine zwitterion  (intracellular)
   Genes: CAP2UW1_0262 or CAP2UW1_2349 or MetaCyc_GHXL_265_MONOMER

24. (R)-2-Methylmalate hydro-lyase (MNXR7636_i), EC 4.2.1.35
   H2O + citraconate(2-) <=> D-citramalate(2-)  (intracellular)
   Genes: CAP2UW1_1239 or CAP2UW1_1240

Genes: CAP2UW1_0262, CAP2UW1_2349, MetaCyc_GHXL_265_MONOMER, CAP2UW1_2938, CAP2UW1_0891, MetaCyc_GHXL_2965_MONOMER, CAP2UW1_1239, CAP2UW1_1240, CAP2UW1_0184, CAP2UW1_1223, CAP2UW1_4118, MetaCyc_GHXL_1248_MONOMER, MetaCyc_GHXL_1249_MONOMER, MetaCyc_GHXL_185_MONOMER, MetaCyc_GHXL_1232_MONOMER, CAP2UW1_1241, CAP2UW1_2224, CAP2UW1_4116, MetaCyc_GHXL_4161_MONOMER, MetaCyc_GHXL_1250_MONOMER, MetaCyc_GHXL_2235_MONOMER, CAP2UW1_3614, MetaCyc_GHXL_3647_MONOMER, CAP2UW1_0275, CAP2UW1_0276, CAP2UW1_4119, CAP2UW1_4120, MetaCyc_GHXL_278_MONOMER, MetaCyc_GHXL_279_MONOMER, MetaCyc_GHXL_4164_MONOMER, MetaCyc_GHXL_4165_MONOMER